Carbohydrate-active enzymes of one genome, by CAZy family (locus or protein name [GenBank protein]).
Glycoside Hydrolases (GH) in 31 proteins; GlycosylTransferases (GT) in 48 proteins; Carbohydrate Esterases (CE) in 6 proteins; Carbohydrate-Binding Modules (CBM) in 12 proteins

GH3
  ACEN9J_20710 [XNW85199.1]
  ACEN9J_12730 (NagZ) [XNW89641.1]
  ACEN9J_02320 [XNW87650.1]
GH8
  ACEN9J_04815 (BcsZ) [XNW88125.1]
GH13
  ACEN9J_17610 [XNW84600.1]
  ACEN9J_16580 [XNW84401.1]
  ACEN9J_16585 (TreS) [XNW84402.1]
GH15
  ACEN9J_14935 [XNW90262.1]
GH19
  ACEN9J_03215 [XNW87820.1]
GH23
  ACEN9J_14900 [XNW90060.1]
  ACEN9J_00445 [XNW87287.1]
  ACEN9J_26365 [XNW86274.1]
  ACEN9J_02645 [XNW87710.1]
GH73
  ACEN9J_06500 (FlgJ) [XNW90223.1]
GH77+GH13
  ACEN9J_16605 [XNW84406.1]
GH102
  ACEN9J_38065 [XNW90836.1]
  ACEN9J_16970 [XNW84474.1]
  ACEN9J_21610 [XNW85367.1]
GH103
  ACEN9J_00705 (MltB) [XNW87338.1]
  ACEN9J_01615 [XNW87512.1]
GH186
  ACEN9J_01465 [XNW87482.1]
GHnc
  ACEN9J_21750 [XNW85395.1]
  ACEN9J_28190 [XNW86629.1]
GT1
  ACEN9J_27525 [XNW86498.1]
  ACEN9J_36595 [XNW90557.1]
GT2
  ACEN9J_15110 (MdoH) [XNW90100.1]
  ACEN9J_33070 [XNW91572.1]
  ACEN9J_16235 [XNW84334.1]
  ACEN9J_19780 [XNW85021.1]
  ACEN9J_16230 [XNW84333.1]
  ACEN9J_37570 [XNW90745.1]
  ACEN9J_04825 (BcsA) [XNW88127.1]
  ACEN9J_05545 [XNW88265.1]
  ACEN9J_16225 [XNW84332.1]
  ACEN9J_06690 [XNW88484.1]
  ACEN9J_25200 (PgaC) [XNW86052.1]
  ACEN9J_01820 [XNW87553.1]
  ACEN9J_31290 [XNW91224.1]
GT2+GT2
  ACEN9J_17035 (fragment) [XNW84487.1]
  ACEN9J_16240 [XNW84335.1]
  ACEN9J_16245 [XNW84336.1]
GT4
  ACEN9J_13770 [XNW89843.1]
  ACEN9J_16265 [XNW84340.1]
  ACEN9J_13740 (fragment) [XNW89837.1]
  ACEN9J_27245 [XNW86443.1]
GT4+GT4
  ACEN9J_36780 [XNW90594.1]
GT4+GT4+GT4
  ACEN9J_16275 [XNW84342.1]
GT5
  ACEN9J_17630 (GlgA) [XNW84604.1]
GT17
  ACEN9J_13180 [XNW89730.1]
GT19
  ACEN9J_04240 (LpxB) [XNW88014.1]
GT20
  ACEN9J_14940 (OtsA) [XNW90067.1]
GT28
  ACEN9J_18570 [XNW84785.1]
  ACEN9J_15335 (MurG) [XNW90144.1]
GT30
  ACEN9J_29710 [XNW86915.1]
GT35
  ACEN9J_17635 [XNW84605.1]
GT41
  ACEN9J_30335 [XNW87038.1]
GT51
  ACEN9J_28935 (PbpC) [XNW86772.1]
  ACEN9J_15270 [XNW90132.1]
  ACEN9J_21045 (PbpC) [XNW85261.1]
  ACEN9J_13975 [XNW89882.1]
  ACEN9J_20735 [XNW85203.1]
  ACEN9J_20705 [XNW85198.1]
GT102
  ACEN9J_30585 (fragment) [XNW87087.1]
GT104
  ACEN9J_10085 (EarP) [XNW89131.1]
GT119
  ACEN9J_15340 (FtsW) [XNW90145.1]
  ACEN9J_15235 (RodA) [XNW90125.1]
GT121
  ACEN9J_19220 [XNW84913.1]
GTnc
  ACEN9J_12710 [XNW89637.1]
  ACEN9J_18470 [XNW84766.1]
  ACEN9J_33935 [XNW91739.1]
  ACEN9J_17040 [XNW84488.1]
CE4
  ACEN9J_27975 (PuuE) [XNW86586.1]
  ACEN9J_04670 [XNW88096.1]
  ACEN9J_31490 [XNW91264.1]
  ACEN9J_33770 [XNW91708.1]
CE11
  ACEN9J_15305 (LpxC) [XNW90138.1]
CEnc+GH153
  ACEN9J_25195 (PgaB) [XNW86051.1]
CBM48+GH13
  ACEN9J_16600 (TreZ) [XNW84405.1]
  ACEN9J_17615 (GlgB) [XNW84601.1]
  ACEN9J_17620 (GlgX) [XNW84602.1]
  ACEN9J_16595 (GlgX) [XNW84404.1]
  ACEN9J_07935 (GlgX) [XNW88723.1]
  ACEN9J_16575 (GlgB) [XNW84400.1]
CBM50
  ACEN9J_21800 [XNW85405.1]
  ACEN9J_11325 [XNW89372.1]
  ACEN9J_27550 [XNW86503.1]
  ACEN9J_09980 [XNW89113.1]
  ACEN9J_22840 (LysM) [XNW85606.1]
CBMnc
  ACEN9J_22990 [XNW85635.1]

Together, these records describe Variovorax sp. Varisp41 CT11-41.